Murein Biosynthesis in Corynebacterium mustelae DSM 45274
Subsystem of EMBL GEMs Corynebacterium mustelae DSM 45274, a genome-scale metabolic model of Corynebacterium mustelae DSM 45274. It holds 3 reactions and 4 genes.
The model file names no subsystems; reactions are grouped by the subsystem or pathway that their identifiers have in BiGG, VMH, KEGG or MetaCyc, so a group may be only a fragment of its pathway.

1. Murein polymerizing transglycosylase
   2 Undecaprenyl-diphospho-N-acetylmuramoyl-(N-acetylglucosamine)-L-ala-D-glu-meso-2,6-diaminopimeloyl-D-ala-D-ala [cytosol] -> 2 H+ [cytosol] + 2 Undecaprenyl diphosphate [cytosol] + Two linked disacharide pentapeptide murein units (uncrosslinked, middle of chain) [periplasm]
   Genes: WP_083987783.1 or (WP_047263211.1 and WP_083987783.1)

2. Murein crosslinking transpeptidase 1A:(A2pm->D-ala) (periplasm)
   Two linked disacharide pentapeptide murein units (uncrosslinked, middle of chain) -> D-Alanine + Two disacharide linked murein units, pentapeptide crosslinked tetrapeptide (A2pm->D-ala) (middle of chain)  (periplasm)
   Genes: WP_047260832.1 or WP_083987783.1

3. Murein D,D-carboxypeptidase (murein5px4p) (periplasm), EC 3.4.16.4
   H2O + Two disacharide linked murein units, pentapeptide crosslinked tetrapeptide (A2pm->D-ala) (middle of chain) -> D-Alanine + Two disacharide linked murein units, tetrapeptide corsslinked tetrapeptide (A2pm->D-ala) (middle of chain)  (periplasm)
   Genes: WP_047262902.1

Genes: WP_047260832.1, WP_083987783.1, WP_047262902.1, WP_047263211.1